Carbohydrate-active enzymes of one genome, by CAZy family (locus or protein name [GenBank protein]).
Glycoside Hydrolases (GH) in 3 proteins; GlycosylTransferases (GT) in 14 proteins; Carbohydrate Esterases (CE) in 1 proteins

GH3 (1): OSR38_05725 (NagZ) [UZW38451.1]
GH23 (1): OSR38_02950 [UZW39204.1]
GHnc (1): OSR38_03835 [UZW38134.1]
GT2 (4): OSR38_03340 [UZW39274.1]; OSR38_01535 [UZW38961.1]; OSR38_05075 (fragment) [UZW38341.1]; OSR38_05080 (fragment) [UZW38342.1]
GT2+GT2 (1): OSR38_02490 [UZW39126.1]
GT4 (2): OSR38_03095 [UZW39227.1]; OSR38_02510 [UZW39130.1]
GT19 (1): OSR38_02345 (LpxB) [UZW39099.1]
GT28 (1): OSR38_03030 (MurG) [UZW39217.1]
GT30 (1): OSR38_00650 (WaaA) [UZW38808.1]
GT51 (2): OSR38_06490 [UZW38579.1]; OSR38_01320 (PbpC) [UZW38924.1]
GT119 (2): OSR38_03025 (FtsW) [UZW39216.1]; OSR38_02015 (RodA) [UZW39043.1]
CE11 (1): OSR38_01790 (LpxC) [UZW39004.1]

This is Rickettsia conorii subsp. heilongjiangensis B8.